Steroid biosynthesis - Nocardia asteroides
KEGG pathway nad00100
Organism: Nocardia asteroides (Prokaryotes > Bacteria > Actinomycetota > Nocardia)
Genes are placed on KEGG's reference pathway by orthology. The organism may not use every step.
Class: Metabolism > Lipid metabolism

## Reactions
* Obtusifoliol => 4alpha-Methyl-5alpha-ergosta-8,14,24(28)-trien-3beta-ol. Obtusifoliol + 3 [Reduced NADPH---hemoprotein reductase] + 3 Oxygen <=> 4alpha-Methyl-5alpha-ergosta-8,14,24(28)-trien-3beta-ol + Formate + 3 [Oxidized NADPH---hemoprotein reductase] + 4 H2O (R05731, EC 1.14.14.154). Catalysed by sterol 14alpha-demethylase: NCTC11293_04154.
* Lanosterol => 4,4-Dimethyl-5alpha-cholesta-8,14,24-trien-3beta-ol. Lanosterol + 3 [Reduced NADPH---hemoprotein reductase] + 3 Oxygen <=> 4,4-Dimethyl-5alpha-cholesta-8,14,24-trien-3beta-ol + Formate + 3 [Oxidized NADPH---hemoprotein reductase] + 4 H2O (R05640, EC 1.14.14.154). Catalysed by sterol 14alpha-demethylase: NCTC11293_04154.
* Lanosterol => 4,4-Dimethyl-5alpha-cholesta-8,14,24-trien-3beta-ol. Lanosterol + 6 Reduced ferredoxin + 6 H+ + 3 Oxygen <=> 4,4-Dimethyl-5alpha-cholesta-8,14,24-trien-3beta-ol + Formate + 6 Oxidized ferredoxin + 4 H2O (R12323, EC 1.14.15.36). Catalysed by sterol 14alpha-demethylase: NCTC11293_04154.
